Organism: Ananas comosus
Source: MapMan bin assignment (PLAZA 5.0)

Genes assigned to this bin (1):
- Aco009228

MapMan bin: Multi-process regulation > RAM (Regulation of Ace2 and Morphogenesis) signalling > scaffold component (FRY)
Identifier: 27.12.5
Parent bin: Multi-process regulation > RAM (Regulation of Ace2 and Morphogenesis) signalling
